Glycine, serine, alanine, and threonine metabolism in Acinetobacter schindleri ACE
Subsystem of EMBL GEMs Acinetobacter schindleri ACE, a genome-scale metabolic model of Acinetobacter schindleri ACE. It holds 3 reactions and 2 genes.
The model file names no subsystems; reactions are grouped by the subsystem or pathway that their identifiers have in BiGG, VMH, KEGG or MetaCyc, so a group may be only a fragment of its pathway.

1. HSDx, EC 1.1.1.3
   L-Homoserine + NAD+ ⇌ L-Aspartate 4-semialdehyde + H+ + NADH  (cytosol)
   Genes: WP_076754572.1

2. L-allo-Threonine Aldolase, EC 4.1.2.5
   L-Allo-threonine → Acetaldehyde + Glycine  (cytosol)
   Genes: glyA

3. Threonine aldolase, EC 4.1.2.5
   L-Threonine → Acetaldehyde + Glycine  (cytosol)
   Genes: glyA

Genes: WP_076754572.1, glyA